ARTN: predicted functional interactions
Reactome functional interaction network. Organism: Homo sapiens.

- ARTN has a predicted functional interaction (classifier score) with NRTN (0.91), PSPN (0.89).